Organism: SAR86 cluster bacterium SAR86E. Proteins placed by automatic annotation (unreviewed entries).

Sub-pathway: XMP from IMP
Step 1 of 1: IMP dehydrogenase (EC 1.1.1.205). Genes: guaB (B273_0575, K6GGR3)
  IMP + NAD(+) + H2O = XMP + NADH + H(+) [RHEA:11708]

Pathway: XMP biosynthesis via de novo pathway (purine metabolism) in SAR86 cluster bacterium SAR86E.
